MapMan bin: Multi-process regulation > circadian clock system > morning element regulation
Species: Brachypodium distachyon
Database: MapMan bin assignment (PLAZA 5.0)
Identifier: 27.1.5
Parent bin: Multi-process regulation > circadian clock system
Child terms with annotated genes: Multi-process regulation > circadian clock system > morning element regulation > activation factor (TCP20) (1); Multi-process regulation > circadian clock system > morning element regulation > repression factor (CHE) (2); Multi-process regulation > circadian clock system > morning element regulation > repression factor (TZP) (1)

Multi-process regulation > circadian clock system > morning element regulation > activation factor (TCP20) (1):
- LOC100827968 (transcription factor TCP20)

Multi-process regulation > circadian clock system > morning element regulation > repression factor (CHE) (2):
- LOC104583882 (transcription factor TCP7-like)
- LOC100822452 (transcription factor TCP7)

Multi-process regulation > circadian clock system > morning element regulation > repression factor (TZP) (1):
LOC100821007
